One subsystem of Path2Models BMID000000141736, a genome-scale metabolic model of Sclerotinia sclerotiorum (strain ATCC 18683 / 1980 / Ss-1): 20 reactions and 21 genes.
The model assigns no subsystems; reactions are grouped by the KEGG pathway of their KEGG reaction, so a group may be only a fragment of its pathway. Arrows are two-way because the pipeline did not curate directions.

1. D-fructose-1,6-bisphosphate D-glyceraldehyde-3-phosphate-lyase (glycerone-phosphate-forming), EC 4.1.2.13
   D-fructofuranose 1,6-bisphosphate(4-) <-> D-glyceraldehyde 3-phosphate + glycerone phosphate  (intracellular)
   Genes: SS1G_06400 or SS1G_06561

2. Sedoheptulose-7-phosphate:D-glyceraldehyde-3-phosphate glycolaldehyde transferase, EC 2.2.1.1
   sedoheptulose 7-phosphate(2-) + D-glyceraldehyde 3-phosphate <-> D-xylulose 5-phosphate(2-) + D-ribose 5-phosphate  (intracellular)
   Genes: SS1G_10246

3. ATP:D-ribose-5-phosphate diphosphotransferase, EC 2.7.6.1
   H(+) + AMP + 5-phosphoribosyl diphosphate <-> ATP + D-ribose 5-phosphate  (intracellular)
   Genes: SS1G_09190 or SS1G_10754 or SS1G_12233

4. ATP:D-ribose 5-phosphotransferase, EC 2.7.1.15
   H(+) + ADP + D-ribose 5-phosphate <-> ATP + beta-D-ribose  (intracellular)
   Genes: SS1G_03789

5. D-ribose-5-phosphate aldose-ketose-isomerase, EC 5.3.1.20, 5.3.1.6
   D-ribulose 5-phosphate(2-) <-> D-ribose 5-phosphate  (intracellular)
   Genes: SS1G_08408

6. D-Ribose 1,5-phosphomutase, EC 5.4.2.2, 5.4.2.7
   alpha-D-ribose 1-phosphate(2-) <-> D-ribose 5-phosphate  (intracellular)
   Genes: SS1G_06474

7. D-Ribulose-5-phosphate 3-epimerase, EC 5.1.3.1
   D-xylulose 5-phosphate(2-) <-> D-ribulose 5-phosphate(2-)  (intracellular)
   Genes: SS1G_01844

8. 6-phospho-D-gluconate:NADP+ 2-oxidoreductase (decarboxylating), EC 1.1.1.-, 1.1.1.44
   CO(2) + D-ribulose 5-phosphate(2-) + NADPH <-> 6-phosphonatooxy-D-gluconate + NADP(+)  (intracellular)
   Genes: SS1G_09870

9. 6-Phospho-D-glucono-1,5-lactone lactonohydrolase, EC 3.1.1.31
   H2O + 6-O-phosphono-D-glucono-1,5-lactone <-> H(+) + 6-phosphonatooxy-D-gluconate  (intracellular)
   Genes: SS1G_07188

10. ATP:D-Gluconate 6-phosphotransferase, EC 2.7.1.12
   H(+) + 6-phosphonatooxy-D-gluconate + ADP <-> ATP + D-gluconate  (intracellular)
   Genes: SS1G_06687

11. D-Glucono-1,5-lactone lactonohydrolase, EC 3.1.1.17
   H2O + D-glucono-1,5-lactone <-> H(+) + D-gluconate  (intracellular)
   Genes: SS1G_04903 or SS1G_13841

12. D-glucose-6-phosphate:NADP+ 1-oxidoreductase, EC 1.1.1.49
   H(+) + 6-O-phosphono-D-glucono-1,5-lactone + NADPH <-> NADP(+) + beta-D-glucose 6-phosphate(2-)  (intracellular)
   Genes: SS1G_12886

13. alpha-D-Glucose 6-phosphate ketol-isomerase, EC 5.1.3.15, 5.3.1.9
   alpha-D-glucose 6-phosphate(2-) <-> beta-D-glucose 6-phosphate(2-)  (intracellular)
   Genes: SS1G_14456 or SS1G_04180

14. D-Fructose 6-phosphate:D-glyceraldehyde-3-phosphate glycolaldehyde transferase, EC 2.2.1.1
   D-xylulose 5-phosphate(2-) + D-erythrose 4-phosphate(2-) <-> D-glyceraldehyde 3-phosphate + beta-D-fructofuranose 6-phosphate(2-)  (intracellular)
   Genes: SS1G_10246

15. sedoheptulose-7-phosphate:D-glyceraldehyde-3-phosphate glyceronetransferase, EC 2.2.1.2
   D-erythrose 4-phosphate(2-) + beta-D-fructofuranose 6-phosphate(2-) <-> sedoheptulose 7-phosphate(2-) + D-glyceraldehyde 3-phosphate  (intracellular)
   Genes: SS1G_00709

16. ATP:D-fructose-6-phosphate 1-phosphotransferase, EC 2.7.1.11
   H(+) + D-fructofuranose 1,6-bisphosphate(4-) + ADP <-> ATP + beta-D-fructofuranose 6-phosphate(2-)  (intracellular)
   Genes: SS1G_11603 or SS1G_11369

17. D-Fructose-1,6-bisphosphate 1-phosphohydrolase, EC 3.1.3.11
   H2O + D-fructofuranose 1,6-bisphosphate(4-) <-> beta-D-fructofuranose 6-phosphate(2-) + phosphate  (intracellular)
   Genes: SS1G_11369 or SS1G_11603

18. alpha-D-Glucose 6-phosphate ketol-isomerase, EC 5.3.1.9
   beta-D-fructofuranose 6-phosphate(2-) <-> alpha-D-glucose 6-phosphate(2-)  (intracellular)
   Genes: SS1G_14456

19. ADP:D-fructose-6-phosphate 1-phosphotransferase, EC 2.7.1.146
   H(+) + AMP + D-fructofuranose 1,6-bisphosphate(4-) <-> ADP + beta-D-fructofuranose 6-phosphate(2-)  (intracellular)
   Genes: SS1G_11369 or SS1G_11603

20. R02750, EC 2.7.1.15
   H(+) + 2-deoxy-D-ribofuranose 5-phosphate(2-) + ADP <-> ATP + Deoxyribose  (intracellular)
   Genes: SS1G_03789

Subsystem: Pentose phosphate pathway